Glycine biosynthesis in Allosphingosinicella deserti

Class: Amino-acid biosynthesis. Proteins placed by automatic annotation (unreviewed entries).

Sub-pathway: glycine from L-serine
Step 1 of 1: glycine hydroxymethyltransferase (EC 2.1.2.1). Genes: glyA (C7I55_20305, A0A2P7QJ89)
  (6R)-5,10-methylene-5,6,7,8-tetrahydrofolate + glycine + H2O = (6S)-5,6,7,8-tetrahydrofolate + L-serine [RHEA:15481]
